Organism: Desulfurella acetivorans A63, genome GCA_000517565.1 (Campylobacterota); 14 of 27 orthologous groups of one pathway present.

- FimT, Type IV pilus assembly protein FimT or FimU (COG4970): DESACE_04675 (AHF97920.1, 151 aa), DESACE_05755 (AHF97175.1, 143 aa)
- GspD, Type II/type III secretion systems/type IV pilus secretin GspD/PulD/PilQ/YscC/InvG/EscC/HrcC,GspD/ SctC family (COG1450): DESACE_01345 (AHF97720.1, 632 aa)
- GspE, Type II secretion system/type IV pilus assembly ATPase GspE/PulE/PilB (COG2804): DESACE_00480 (AHF96499.1, 555 aa), DESACE_01315 (AHF96615.1, 546 aa), DESACE_07325 (AHF97361.1, 565 aa)
- GspF, Type II secretion system/type IV pilus membrane platform protein GspF/PulF/PilC (COG1459): DESACE_01320 (AHF96616.1, 397 aa), DESACE_07335 (AHF97363.1, 401 aa)
- GspL, Type II secretion system/type IV pilus alignment protein GspL/PulL/PilM (COG4972): DESACE_07800 (AHF98142.1, 332 aa)
- GspM, Type II secretion system/type IV pilus alignment protein GspM/PulM/PilN (COG3166): DESACE_07795 (AHF98141.1, 174 aa)
- GspO, Type II secretion system/type IV prepilin peptidase GspO/PulO/PilD (COG1989): DESACE_06975 (AHF97319.1, 249 aa)
- GspO, Type II secretion system/type IV prepilin peptidase GspO/PulO/PilD (COG2165): DESACE_01305 (AHF97715.1, 235 aa), DESACE_01310 (AHF97716.1, 296 aa), DESACE_05745 (AHF97996.1, 356 aa)
- ComE, Type II secretion system/DNA uptake membrane channel ComE/HofQ (COG4796): DESACE_07780 (AHF98138.1, 714 aa)
- PilO, Type II secretion system/type IV pilus alignment protein PilO (COG3167): DESACE_07790 (AHF98140.1, 200 aa)
- PilF, Type IV pilus assembly pilotin PilF, contains TPR repeats (COG3063): DESACE_05405 (AHF97971.1, 256 aa), DESACE_06365 (AHF98041.1, 348 aa)
- PilT, Type IV pilus retraction ATPase PilT/PilU (COG2805): DESACE_05435 (AHF97137.1, 355 aa), DESACE_07330 (AHF97362.1, 362 aa)
- PilW, Type IV pilus minor pilin/pseudopilin PilW (COG4966): DESACE_04665 (AHF97918.1, 354 aa)
- PilY1, Type IV pilus tip-associated adhesin PilY1 (COG3419): DESACE_04680 (AHF97921.1, 805 aa), DESACE_05760 (AHF97998.1, 1124 aa)
Not found in this genome: EpsS (COG6003), GspC (COG3031), GspN (COG6001), GspS (COG6002), PulJ (COG4795), FimV (COG3170), PilA (COG4969), PilE (COG4968), PilJ (COG6004), PilV (COG4967), PilX (COG4726), PilX2 (COG6006), PilY2 (COG6005)

Pathway or system: Type II secretion/Type IV pili.
